Pathway: Thiamine metabolism - Cohnella cholangitidis
KEGG pathway cchl00730
Organism: Cohnella cholangitidis (Prokaryotes > Bacteria > Bacilli > Cohnella)
Derived from the reference map by orthology, which does not show that the pathway is active here.
Only part of this genome's gene assignments is listed here.
Class: Metabolism > Metabolism of cofactors and vitamins

Thiamine biosynthesis, prokaryotes, AIR (+ DXP/glycine) => TMP/TPP (module M00895, partly present)
(1) Sulfur-carrier protein => Adenylyl-[sulfur-carrier protein]. Reaction R07459.
(2) Adenylyl-[sulfur-carrier protein] => Thiocarboxy-[sulfur-carrier protein]. [Enzyme]-S-sulfanylcysteine + Adenylyl-[sulfur-carrier protein] + Reduced acceptor <=> AMP + Thiocarboxy-[sulfur-carrier protein] + [Enzyme]-cysteine + Acceptor (R07461, EC 2.8.1.4). Catalysed by tRNA uracil 4-sulfurtransferase: thiI (FPL14_03730).
(3) New starting compound: Glycine => Iminoglycine. Glycine + Oxygen <=> Iminoglycine + Hydrogen peroxide (R07463, EC 1.4.3.19). Catalysed by glycine oxidase: thiO (FPL14_12005).
(4) 1-Deoxy-D-xylulose 5-phosphate + Iminoglycine + Thiocarboxy-[sulfur-carrier protein] => 2-[(2R,5Z)-2-Carboxy-4-methylthiazol-5(2H)-ylidene]ethyl phosphate. 1-Deoxy-D-xylulose 5-phosphate + Iminoglycine + Thiocarboxy-[sulfur-carrier protein] <=> 2-[(2R,5Z)-2-Carboxy-4-methylthiazol-5(2H)-ylidene]ethyl phosphate + Sulfur-carrier protein + 2 H2O (R10247, EC 2.8.1.10). Catalysed by thiazole synthase: FPL14_12010.
(5) 2-[(2R,5Z)-2-Carboxy-4-methylthiazol-5(2H)-ylidene]ethyl phosphate => 2-(2-Carboxy-4-methylthiazol-5-yl)ethyl phosphate. Reaction R09977.
(6) New starting compound: Aminoimidazole ribotide => 4-Amino-2-methyl-5-(phosphooxymethyl)pyrimidine. Reaction R03472.
(7) 4-Amino-2-methyl-5-(phosphooxymethyl)pyrimidine => 4-Amino-5-hydroxymethyl-2-methylpyrimidine diphosphate. Reaction R04509.
(8) 4-Amino-5-hydroxymethyl-2-methylpyrimidine diphosphate + 2-(2-Carboxy-4-methylthiazol-5-yl)ethyl phosphate => Thiamin monophosphate. 4-Amino-5-hydroxymethyl-2-methylpyrimidine diphosphate + 2-(2-Carboxy-4-methylthiazol-5-yl)ethyl phosphate <=> Thiamin monophosphate + Diphosphate + CO2 (R10712, EC 2.5.1.3). Catalysed by thiamine-phosphate pyrophosphorylase: thiE (FPL14_12020).
(9) Thiamin monophosphate => Thiamin diphosphate. ATP + Thiamin monophosphate <=> ADP + Thiamin diphosphate (R00617, EC 2.7.4.16). Catalysed by thiamine-monophosphate kinase: thiL (FPL14_20265).

Further reactions
* Thiamin monophosphate => Thiamine. Thiamin monophosphate + H2O <=> Thiamine + Orthophosphate (R02135, EC 3.1.3.100). Catalysed by ribosome biogenesis GTPase / thiamine phosphate phosphatase: rsgA (FPL14_01300), rsgA (FPL14_02850).
* 4-Amino-5-hydroxymethyl-2-methylpyrimidine diphosphate + 4-Methyl-5-(2-phosphooxyethyl)thiazole => Thiamin monophosphate. 4-Amino-5-hydroxymethyl-2-methylpyrimidine diphosphate + 4-Methyl-5-(2-phosphooxyethyl)thiazole <=> Diphosphate + Thiamin monophosphate (R03223, EC 2.5.1.3). Catalysed by thiamine-phosphate pyrophosphorylase: thiE.
* Thiamin diphosphate => Thiamin monophosphate. Thiamin diphosphate + H2O <=> Thiamin monophosphate + Orthophosphate (R00615, EC 3.6.1.-). Catalysed by ribosome biogenesis GTPase / thiamine phosphate phosphatase: rsgA.
* Thiamine => 4-Amino-5-hydroxymethyl-2-methylpyrimidine + 5-(2-Hydroxyethyl)-4-methylthiazole. Thiamine + H2O <=> 4-Amino-5-hydroxymethyl-2-methylpyrimidine + 5-(2-Hydroxyethyl)-4-methylthiazole + H+ (R02133, EC 3.5.99.2). Catalysed by thiaminase (transcriptional activator TenA): tenA (FPL14_12045).
* 4-Amino-5-aminomethyl-2-methylpyrimidine => 4-Amino-5-hydroxymethyl-2-methylpyrimidine. 4-Amino-5-aminomethyl-2-methylpyrimidine + H2O <=> 4-Amino-5-hydroxymethyl-2-methylpyrimidine + Ammonia (R09993, EC 3.5.99.2). Catalysed by thiaminase (transcriptional activator TenA): tenA.
* D-Glyceraldehyde 3-phosphate + Pyruvate => 1-Deoxy-D-xylulose 5-phosphate. Pyruvate + D-Glyceraldehyde 3-phosphate <=> 1-Deoxy-D-xylulose 5-phosphate + CO2 (R05636, EC 2.2.1.7). Catalysed by 1-deoxy-D-xylulose-5-phosphate synthase: dxs (FPL14_26130).
